Glycerophospholipid metabolism in Salimicrobium jeotgali

Class: Membrane lipid metabolism. Proteins placed by automatic annotation (unreviewed entries).

Member: glycerol-3-phosphate dehydrogenase [NAD(P)(+)] (EC 1.1.1.94); glycerol-3-phosphate dehydrogenase (NAD(+)) (EC 1.1.1.8). Genes: gpsA (MJ3_01507, K2GC41)
  sn-glycerol 3-phosphate + NAD(+) = dihydroxyacetone phosphate + NADH + H(+) [RHEA:11092]
  sn-glycerol 3-phosphate + NADP(+) = dihydroxyacetone phosphate + NADPH + H(+) [RHEA:11096]
